Enzyme classification (part 1 of 4)
Solanum tuberosum, MapMan bin assignment (Mercator4 v7, UniTato)

Identifier: 50
Child terms with annotated genes: Enzyme classification > EC_5 isomerases (123); Enzyme classification > EC_2 transferases (2850); Enzyme classification > EC_1 oxidoreductases (1625); Enzyme classification > EC_4 lyases (353); Enzyme classification > EC_3 hydrolases (1045); Enzyme classification > EC_6 ligases (118)

Enzyme classification > EC_5 isomerases (123):
LOC102601974 Soltu.DM.01G007690 Soltu.DM.01G009140 Soltu.DM.01G034580 Soltu.DM.01G035700 Soltu.DM.01G036520 Soltu.DM.01G036630 Soltu.DM.01G042490 Soltu.DM.01G047860 Soltu.DM.01G050700 Soltu.DM.01G050750 Soltu.DM.01G050950 Soltu.DM.02G003270 Soltu.DM.02G007110 Soltu.DM.02G010530 Soltu.DM.02G012570 Soltu.DM.02G024970 Soltu.DM.02G025970 Soltu.DM.02G027670 Soltu.DM.02G029240 Soltu.DM.02G031330 Soltu.DM.02G031870 Soltu.DM.02G031880 Soltu.DM.02G031890 Soltu.DM.02G031900
Soltu.DM.02G031910 Soltu.DM.02G031920 Soltu.DM.02G032830 Soltu.DM.03G016410 Soltu.DM.03G016420 Soltu.DM.03G026930 Soltu.DM.03G029950 Soltu.DM.03G033030 Soltu.DM.03G035420 Soltu.DM.04G002540 Soltu.DM.04G005660 Soltu.DM.04G007490 Soltu.DM.04G012120 Soltu.DM.04G013830 Soltu.DM.04G015010 Soltu.DM.04G018800 Soltu.DM.04G019820 Soltu.DM.04G021110 Soltu.DM.04G021800 Soltu.DM.04G026280 Soltu.DM.04G028160 Soltu.DM.04G037200 Soltu.DM.05G001950 Soltu.DM.05G001960 Soltu.DM.05G004580
Soltu.DM.05G006110 Soltu.DM.05G013560 Soltu.DM.05G019050 Soltu.DM.05G019230 Soltu.DM.05G019380 Soltu.DM.05G021870 Soltu.DM.05G023190 Soltu.DM.05G026460 Soltu.DM.05G026850 Soltu.DM.05G026960 Soltu.DM.05G027120 Soltu.DM.06G003270 Soltu.DM.06G004160 Soltu.DM.06G009250 Soltu.DM.06G017000 Soltu.DM.06G017360 Soltu.DM.06G026140 Soltu.DM.06G026160 Soltu.DM.06G029640 Soltu.DM.06G030580 Soltu.DM.06G032280 Soltu.DM.06G033250 Soltu.DM.06G034690 Soltu.DM.07G001920 Soltu.DM.07G002520
Soltu.DM.07G006710 Soltu.DM.07G013460 Soltu.DM.07G014270 Soltu.DM.07G014610 Soltu.DM.07G015450 Soltu.DM.07G028380 Soltu.DM.08G002720 Soltu.DM.08G004380 Soltu.DM.08G005060 Soltu.DM.08G005610 Soltu.DM.08G009210 Soltu.DM.08G012900 Soltu.DM.08G015600 Soltu.DM.08G020040 Soltu.DM.08G023100 Soltu.DM.08G027220 Soltu.DM.08G028660 Soltu.DM.08G029290 Soltu.DM.09G002790 Soltu.DM.09G005160 Soltu.DM.09G007440 Soltu.DM.09G007470 Soltu.DM.09G020420 Soltu.DM.09G025460 Soltu.DM.10G005770
Soltu.DM.10G016940 Soltu.DM.10G016970 Soltu.DM.10G024450 Soltu.DM.10G027930 Soltu.DM.11G007920 Soltu.DM.11G010000 Soltu.DM.11G021490 Soltu.DM.11G023070 Soltu.DM.12G008450 Soltu.DM.12G008940 Soltu.DM.12G012500 Soltu.DM.12G015750 Soltu.DM.12G016790 Soltu.DM.12G023990 Soltu.DM.12G024170 Soltu.DM.12G024180 Soltu.DM.12G024220 Soltu.DM.12G024230 Soltu.DM.12G024260 Soltu.DM.12G024270 Soltu.DM.12G024280 Soltu.DM.12G030200 Soltu.DM.S001750

Enzyme classification > EC_2 transferases (2850):
Soltu.DM.04G035760, Soltu.DM.01G019750, Soltu.DM.10G018650, Soltu.DM.04G022840, Soltu.DM.08G006240, Soltu.DM.11G014340, Soltu.DM.07G022000, Soltu.DM.08G017820, Soltu.DM.11G003680, Soltu.DM.06G033520, Soltu.DM.07G024150, Soltu.DM.06G028800, Soltu.DM.06G006070, Soltu.DM.09G008330, Soltu.DM.03G028020, Soltu.DM.02G019190, Soltu.DM.11G002800, Soltu.DM.08G002200, Soltu.DM.09G018390, Soltu.DM.10G018500, Soltu.DM.04G032050, Soltu.DM.01G029240, Soltu.DM.04G032040, Soltu.DM.02G011110, Soltu.DM.05G020760,
Soltu.DM.07G027730, Soltu.DM.05G007630, Soltu.DM.02G012740, Soltu.DM.09G031020, Soltu.DM.03G020270, Soltu.DM.04G011360, Soltu.DM.01G009580, Soltu.DM.02G026890, Soltu.DM.01G037200, Soltu.DM.11G010200, Soltu.DM.12G022710, Soltu.DM.06G033800, Soltu.DM.03G014230, Soltu.DM.04G033340, Soltu.DM.10G025440, Soltu.DM.10G006640, Soltu.DM.05G011520, Soltu.DM.07G013930, Soltu.DM.07G018680, Soltu.DM.01G047140, Soltu.DM.11G008470, Soltu.DM.10G006830, Soltu.DM.08G023460, Soltu.DM.03G002520, Soltu.DM.08G026270,
Soltu.DM.01G002930, Soltu.DM.05G003600, Soltu.DM.04G031620, Soltu.DM.09G024220, Sotub04g008760, Soltu.DM.10G009850, Soltu.DM.08G005290, Soltu.DM.02G032270, Soltu.DM.11G002920, Soltu.DM.06G019840, Soltu.DM.10G021920, Soltu.DM.03G021440, Soltu.DM.12G022630, Soltu.DM.07G023080, Soltu.DM.03G032760, Soltu.DM.04G025710, Soltu.DM.01G007880, Soltu.DM.07G016020, Soltu.DM.12G026090, Soltu.DM.11G008450, Soltu.DM.06G009100, Soltu.DM.02G003050, Soltu.DM.09G014180, Soltu.DM.03G022640, Soltu.DM.02G019240,
PGSC0003DMG400002358, Soltu.DM.07G005320, Soltu.DM.12G026410, Soltu.DM.11G001100, Soltu.DM.07G002120, Soltu.DM.10G030360, Soltu.DM.12G011930, Soltu.DM.03G001460, Soltu.DM.01G042460, Soltu.DM.01G003880, Soltu.DM.08G021800, Soltu.DM.02G015560, Soltu.DM.01G034960, Soltu.DM.05G001270, Soltu.DM.10G001470, Soltu.DM.02G011330, Soltu.DM.03G026790, Soltu.DM.02G015750, Soltu.DM.07G002110, Soltu.DM.06G013570, Soltu.DM.03G015040, Soltu.DM.08G018470, Soltu.DM.01G035670, Soltu.DM.12G019760, Soltu.DM.04G003720,
Soltu.DM.06G017870, Soltu.DM.08G003960, Soltu.DM.04G000530, Soltu.DM.06G018050, Soltu.DM.11G005760, Soltu.DM.04G014650, Soltu.DM.05G025600, Soltu.DM.11G010830, Soltu.DM.05G009380, Soltu.DM.06G017890, Soltu.DM.01G037160, Soltu.DM.12G005500, Soltu.DM.07G014440, Soltu.DM.07G011940, Soltu.DM.02G011210, Soltu.DM.08G026980, Soltu.DM.01G009850, Soltu.DM.07G027340, Soltu.DM.10G006440, Soltu.DM.02G014600, Soltu.DM.04G010070, Soltu.DM.04G027350, Soltu.DM.01G003440, PGSC0003DMG400005532, Soltu.DM.01G026130,
Soltu.DM.03G021330, Soltu.DM.10G026880, Soltu.DM.01G008670, Soltu.DM.05G020490, Soltu.DM.05G027280, Soltu.DM.01G032330, Soltu.DM.02G029270, Soltu.DM.03G012110, Soltu.DM.01G050650, Soltu.DM.02G003550, Soltu.DM.04G010490, Soltu.DM.09G028490, Soltu.DM.03G001300, Soltu.DM.11G002850, Soltu.DM.01G009410, Soltu.DM.09G025220, Soltu.DM.10G006960, Soltu.DM.02G018160, Soltu.DM.04G006250, Soltu.DM.12G022530, Soltu.DM.04G005830, Soltu.DM.10G006690, Soltu.DM.02G016810, Soltu.DM.04G013680, Soltu.DM.03G014300,
Soltu.DM.08G018620, Soltu.DM.02G009030, PGSC0003DMG400027822, Sotub11g012960, Soltu.DM.12G027240, Soltu.DM.11G005450, Sotub10g024620, Soltu.DM.01G049430, Soltu.DM.09G029230, Soltu.DM.07G022020, Soltu.DM.12G026670, Soltu.DM.06G018060, Soltu.DM.12G013090, Soltu.DM.12G018730, Soltu.DM.03G019930, Soltu.DM.01G007890, Soltu.DM.11G008100, Soltu.DM.11G013110, Soltu.DM.07G001880, Soltu.DM.03G012000, Soltu.DM.02G015010, Soltu.DM.09G016950, Soltu.DM.12G025140, Soltu.DM.12G011910, Soltu.DM.09G001630,
Soltu.DM.11G005960, Soltu.DM.11G005100, Soltu.DM.10G006450, Sotub12g026080, Soltu.DM.05G022900, Soltu.DM.05G024970, Soltu.DM.08G011810, Soltu.DM.08G021990, Soltu.DM.07G022430, Soltu.DM.08G021430, Soltu.DM.03G012410, Soltu.DM.07G015120, Soltu.DM.08G018330, Soltu.DM.09G028590, Soltu.DM.02G027160, Soltu.DM.07G003000, Soltu.DM.01G000580, Soltu.DM.08G006210, Soltu.DM.02G030800, Soltu.DM.10G015380, Soltu.DM.07G021600, Soltu.DM.03G001360, Soltu.DM.01G005940, Soltu.DM.10G020750, Soltu.DM.12G001240,
Soltu.DM.02G030700, Soltu.DM.04G003970, Soltu.DM.10G004570, Soltu.DM.04G004040, Soltu.DM.04G029480, Soltu.DM.12G025120, Soltu.DM.01G009800, Soltu.DM.05G020750, Soltu.DM.09G000280, Soltu.DM.03G000170, Soltu.DM.01G007810, Soltu.DM.02G031290, Soltu.DM.10G006950, Soltu.DM.11G019820, Soltu.DM.12G005310, Soltu.DM.09G010450, Soltu.DM.05G000080, Soltu.DM.01G028120, Soltu.DM.07G027060, Soltu.DM.02G018140, Soltu.DM.01G035470, Soltu.DM.10G006460, Soltu.DM.05G023230, Soltu.DM.04G026080, Soltu.DM.02G015670,
Soltu.DM.05G000180, Soltu.DM.01G004700, Soltu.DM.12G016050, PGSC0003DMG400000851, Soltu.DM.01G009760, Soltu.DM.04G024810, Soltu.DM.12G011080, Soltu.DM.08G010140, Soltu.DM.01G000350, Soltu.DM.11G007950, Soltu.DM.04G013730, Soltu.DM.07G000250, Soltu.DM.04G003990, Soltu.DM.08G029310, Soltu.DM.07G028520, Soltu.DM.08G021810, Soltu.DM.09G020280, Soltu.DM.11G017110, Soltu.DM.06G028230, Soltu.DM.08G014180, Soltu.DM.03G007240, Soltu.DM.02G010450, Soltu.DM.06G019730, Soltu.DM.12G022670, Soltu.DM.01G047230,
Soltu.DM.09G004290, Soltu.DM.07G017210, Soltu.DM.07G002080, Soltu.DM.11G018960, Soltu.DM.07G019940, Soltu.DM.07G018430, Soltu.DM.07G015470, Soltu.DM.08G023980, Soltu.DM.10G007840, Soltu.DM.02G019690, Sotub05g019450, Soltu.DM.04G029930, Soltu.DM.04G010300, Soltu.DM.01G004790, Soltu.DM.11G018100, Soltu.DM.03G014660, Soltu.DM.12G003050, Soltu.DM.11G016350, Sotub06g022270, Soltu.DM.09G006180, Soltu.DM.06G011830, Soltu.DM.10G006630, Soltu.DM.02G021100, Soltu.DM.04G033450, Soltu.DM.05G016750,
Soltu.DM.07G016970, Soltu.DM.08G001970, Soltu.DM.06G014440, Soltu.DM.01G044790, Soltu.DM.12G026130, Soltu.DM.06G033870, Soltu.DM.11G021480, Soltu.DM.04G031690, Soltu.DM.05G023870, Soltu.DM.08G002180, Soltu.DM.10G015710, Soltu.DM.09G031170, Soltu.DM.02G009330, Soltu.DM.12G022600, PGSC0003DMG400035881, Soltu.DM.03G018880, Soltu.DM.05G012380, Soltu.DM.06G022100, Soltu.DM.03G034660, Soltu.DM.09G018010, Soltu.DM.04G036200, Soltu.DM.04G011150, Soltu.DM.02G018000, Soltu.DM.02G028520, Soltu.DM.03G016310,
Soltu.DM.11G002860, Sotub12g008650, Soltu.DM.09G010290, Soltu.DM.11G011760, Soltu.DM.03G018100, Soltu.DM.01G047320, Soltu.DM.04G027990, Soltu.DM.12G005830, Soltu.DM.07G023190, Soltu.DM.07G003870, Soltu.DM.05G003560, Soltu.DM.12G028330, Soltu.DM.03G012920, Soltu.DM.08G015290, Soltu.DM.01G034660, Soltu.DM.03G019290, Soltu.DM.06G017930, Soltu.DM.09G004100, Soltu.DM.01G008680, Soltu.DM.05G016890, Soltu.DM.01G025500, Soltu.DM.09G030970, Soltu.DM.09G005280, Soltu.DM.01G009640, Soltu.DM.04G003960,
PGSC0003DMG400034473, Soltu.DM.02G031260, Soltu.DM.01G037190, Soltu.DM.02G008250, Soltu.DM.05G019600, Soltu.DM.05G026890, Soltu.DM.12G003010, Soltu.DM.05G010720, Soltu.DM.02G010760, Soltu.DM.04G010380, Soltu.DM.12G000160, Soltu.DM.03G003340, Soltu.DM.03G036770, Sotub12g007940, Soltu.DM.06G011560, Soltu.DM.01G051480, Sotub09g008180, Soltu.DM.02G020840, Soltu.DM.07G017200, Soltu.DM.11G011700, Soltu.DM.03G035460, Soltu.DM.02G004090, Soltu.DM.10G006610, Soltu.DM.02G019010, Soltu.DM.10G001690,
Soltu.DM.12G022550, Soltu.DM.04G034910, PGSC0003DMG400041388, Soltu.DM.07G013870, Soltu.DM.08G020470, Soltu.DM.04G034320, Soltu.DM.08G021970, Soltu.DM.08G008480, Soltu.DM.09G005550, Soltu.DM.05G009310, Soltu.DM.09G006540, Soltu.DM.11G023370, Sotub05g019950, Soltu.DM.11G021780, Soltu.DM.06G011900, Soltu.DM.05G027300, Soltu.DM.12G004750, Soltu.DM.01G000160, Soltu.DM.06G012450, Soltu.DM.08G028240, Soltu.DM.02G021050, Soltu.DM.07G016410, Soltu.DM.12G027760, Soltu.DM.03G004240, Soltu.DM.03G005260,
Soltu.DM.03G028290, Soltu.DM.05G003750, Soltu.DM.02G005430, Soltu.DM.02G026870, Soltu.DM.05G023380, Soltu.DM.02G032780, Soltu.DM.02G017920, Soltu.DM.04G037720, Soltu.DM.04G029450, Soltu.DM.05G023620, Soltu.DM.01G004970, Soltu.DM.04G034960, Soltu.DM.07G002180, Soltu.DM.04G038120, Soltu.DM.01G005670, Soltu.DM.05G013970, Soltu.DM.01G005080, Soltu.DM.09G028570, Soltu.DM.01G037260, Soltu.DM.07G013830, Soltu.DM.11G017130, Soltu.DM.03G014270, PGSC0003DMG400036009, Soltu.DM.01G009730, Soltu.DM.06G024850,
Soltu.DM.08G012460, Soltu.DM.08G005740, Soltu.DM.04G031750, Soltu.DM.03G033770, Soltu.DM.08G002650, Soltu.DM.01G047420, Soltu.DM.02G029900, Soltu.DM.07G005590, Soltu.DM.01G051890, Soltu.DM.03G037580, Soltu.DM.09G004470, Soltu.DM.01G022310, Soltu.DM.02G025560, Soltu.DM.02G022540, Soltu.DM.03G009560, Soltu.DM.02G018470, Soltu.DM.08G021780, Soltu.DM.02G022440, Soltu.DM.01G014510, Soltu.DM.10G009560, Soltu.DM.09G006300, Soltu.DM.09G026170, Soltu.DM.04G029370, Soltu.DM.03G025610, Soltu.DM.02G033430,
Soltu.DM.05G012760, Soltu.DM.10G029010, Soltu.DM.07G002380, Soltu.DM.11G012340, Sotub04g017090, Soltu.DM.03G036630, Soltu.DM.12G022460, Soltu.DM.02G034640, Soltu.DM.10G024060, Soltu.DM.08G029260, Soltu.DM.10G019560, Soltu.DM.05G009340, Soltu.DM.06G026690, Soltu.DM.04G011240, Soltu.DM.03G023120, Soltu.DM.08G018490, Soltu.DM.07G023770, Sotub12g016570, Soltu.DM.06G006820, Soltu.DM.05G015530, Soltu.DM.07G018580, Soltu.DM.02G021030, Soltu.DM.04G032060, Soltu.DM.02G018590, Soltu.DM.06G034150,
Soltu.DM.02G029850, Soltu.DM.01G035830, Soltu.DM.09G005510, Soltu.DM.03G031770, Soltu.DM.01G020970, Soltu.DM.03G032500, Soltu.DM.08G014550, Soltu.DM.01G032810, Sotub04g020550, Soltu.DM.07G015620, Soltu.DM.07G005380, Soltu.DM.09G023750, Soltu.DM.04G000230, Soltu.DM.02G028530, Soltu.DM.07G024660, Soltu.DM.10G018250, Soltu.DM.02G014900, Soltu.DM.01G021120, PGSC0003DMG400038191, Soltu.DM.05G001390, Soltu.DM.04G011230, Soltu.DM.12G027440, Soltu.DM.06G028240, Soltu.DM.06G033620, Soltu.DM.03G007830,
Soltu.DM.06G032610, Soltu.DM.04G037610, Soltu.DM.06G006810, Soltu.DM.01G002110, Soltu.DM.12G003680, Soltu.DM.12G005850, Soltu.DM.01G000340, Soltu.DM.12G021020, Soltu.DM.05G004640, Soltu.DM.10G024740, Soltu.DM.01G051390, Soltu.DM.12G021900, Soltu.DM.12G003690, Sotub04g022670, Sotub01g011870, Soltu.DM.01G007920, Soltu.DM.02G015840, Soltu.DM.12G004690, Soltu.DM.05G023450, Soltu.DM.07G025050, Soltu.DM.11G005770, Soltu.DM.01G029510, Soltu.DM.08G014600, Soltu.DM.10G007540, Soltu.DM.06G012290,
Soltu.DM.11G016810, Soltu.DM.07G026690, Soltu.DM.04G014640, Soltu.DM.04G006210, Soltu.DM.11G005750, Soltu.DM.01G047000, Sotub05g016860, Soltu.DM.03G037560, Soltu.DM.01G008960, Soltu.DM.06G019610, Soltu.DM.12G016630, Sotub09g013810, Soltu.DM.01G000740, Sotub11g012790, Soltu.DM.10G010880, Soltu.DM.04G007500, Soltu.DM.02G034480, Soltu.DM.12G019640, Soltu.DM.10G029620, Soltu.DM.07G012460, Soltu.DM.06G007800, Soltu.DM.09G029960, Soltu.DM.01G017690, Soltu.DM.03G016650, Soltu.DM.05G003720,
Soltu.DM.03G011980, Soltu.DM.07G021300, Soltu.DM.04G033890, Soltu.DM.11G007650, Soltu.DM.03G019820, Soltu.DM.10G022040, Soltu.DM.06G009430, Soltu.DM.05G009330, Soltu.DM.10G028090, Soltu.DM.02G020350, Soltu.DM.07G023140, Soltu.DM.09G023270, Soltu.DM.08G021060, Soltu.DM.06G002810, Soltu.DM.10G006650, Soltu.DM.11G005730, Soltu.DM.03G028120, Soltu.DM.06G009380, PGSC0003DMG400026772, Soltu.DM.03G012210, Soltu.DM.01G005680, Soltu.DM.05G010490, Soltu.DM.06G012020, Soltu.DM.05G024440, Soltu.DM.11G003570,
Sotub03g035240, Soltu.DM.06G009670, Soltu.DM.11G023520, Soltu.DM.01G009820, Sotub04g017500, Soltu.DM.08G002250, Soltu.DM.09G001890, Soltu.DM.04G033790, Soltu.DM.04G029940, Soltu.DM.11G005720, Soltu.DM.12G003060, Soltu.DM.09G010980, Soltu.DM.04G017520, Soltu.DM.12G002500, Soltu.DM.01G035990, Soltu.DM.11G011370, Soltu.DM.01G049310, Soltu.DM.11G007790, Soltu.DM.04G032080, Soltu.DM.02G015030, Soltu.DM.08G018670, Soltu.DM.07G014510, Soltu.DM.02G011000, Soltu.DM.12G006340, Soltu.DM.04G010650,
Soltu.DM.04G033640, Soltu.DM.12G004720, Soltu.DM.11G015800, Soltu.DM.04G024250, Soltu.DM.04G002250, Soltu.DM.12G006350, Soltu.DM.07G021270, Soltu.DM.04G009030, Soltu.DM.01G002900, Soltu.DM.07G025710, Soltu.DM.01G008700, Soltu.DM.11G005530, Soltu.DM.01G037850, Soltu.DM.11G020010, Sotub08g010070, Soltu.DM.01G028520, Soltu.DM.07G005920, Soltu.DM.04G029590, Soltu.DM.09G024850, Soltu.DM.04G033170, Soltu.DM.02G027890, Soltu.DM.10G018270, Soltu.DM.10G026640, Soltu.DM.02G019130, Soltu.DM.07G024780,
Soltu.DM.03G011900, Soltu.DM.04G010350, Soltu.DM.09G029240, Soltu.DM.03G011610, Soltu.DM.04G003840, Soltu.DM.07G021660, Soltu.DM.04G011270, Soltu.DM.06G026540, Soltu.DM.03G010940, Soltu.DM.S001780, Soltu.DM.07G001890, Soltu.DM.05G025970, Soltu.DM.12G022680, Soltu.DM.01G025770, Soltu.DM.03G011570, Sotub11g025170, Soltu.DM.11G005680, Soltu.DM.03G002910, Soltu.DM.03G019910, Soltu.DM.02G034090, Soltu.DM.08G022130, Soltu.DM.04G034670, Soltu.DM.05G001280, Soltu.DM.02G007970, Sotub03g035750,
Soltu.DM.01G009680, Soltu.DM.02G024700, Soltu.DM.01G037210, Soltu.DM.02G032970, Soltu.DM.09G001590, Soltu.DM.03G011830, Soltu.DM.10G006430, Soltu.DM.02G011520, Soltu.DM.06G014720, Soltu.DM.08G007780, Soltu.DM.05G012420, Soltu.DM.06G017810, Soltu.DM.03G005050, Soltu.DM.02G005280, Soltu.DM.04G009870, PGSC0003DMG400036530, Soltu.DM.02G011150, LOC107059301, Soltu.DM.12G025070, Soltu.DM.07G026480, Soltu.DM.01G004780, Soltu.DM.07G011950, Soltu.DM.01G009780, Soltu.DM.07G021630, Soltu.DM.04G014800,
Soltu.DM.11G002810, Soltu.DM.09G021650, Soltu.DM.01G000650, Soltu.DM.06G028740, Soltu.DM.05G018260, Soltu.DM.08G015250, PGSC0003DMG400031340, Soltu.DM.08G001020, Soltu.DM.03G033560, Soltu.DM.10G006490, Soltu.DM.01G013710, Soltu.DM.04G002640, Soltu.DM.04G037560, Soltu.DM.11G007990, Soltu.DM.11G024290, Soltu.DM.01G023820, Soltu.DM.02G001170, Sotub09g030990, Soltu.DM.12G005780, Soltu.DM.02G011780, Soltu.DM.05G014010, Soltu.DM.07G015290, Soltu.DM.01G007830, Soltu.DM.02G015740, Soltu.DM.05G003450,
Soltu.DM.01G027110, Soltu.DM.11G012140, Soltu.DM.02G033100, Soltu.DM.05G001820, Soltu.DM.02G010970, Soltu.DM.01G032740, Soltu.DM.12G004610, Soltu.DM.11G008400, Soltu.DM.06G019190, Soltu.DM.05G022890, PGSC0003DMG400004342, Soltu.DM.11G022670, Soltu.DM.08G028670, Soltu.DM.07G010160, Soltu.DM.08G014220, Soltu.DM.05G003760, Soltu.DM.09G024250, Soltu.DM.01G008690, Soltu.DM.03G030820, Soltu.DM.04G018670, Soltu.DM.04G026300, Soltu.DM.01G044200, Soltu.DM.01G001440, Soltu.DM.11G015600, Soltu.DM.04G011320,
Soltu.DM.08G005760, Soltu.DM.03G011380, Soltu.DM.12G019110, Soltu.DM.12G007800, Soltu.DM.08G012010, Soltu.DM.11G002840, Soltu.DM.05G023110, Soltu.DM.01G003430, Sotub02g018160, Soltu.DM.12G008930, Soltu.DM.04G009940, Soltu.DM.03G015050, Soltu.DM.11G005780, Soltu.DM.08G019420, Soltu.DM.01G047940, Soltu.DM.06G016290, Soltu.DM.04G014930, Soltu.DM.05G024080, Sotub01g021450, Soltu.DM.05G026880, Soltu.DM.07G014090, Soltu.DM.01G047200, Soltu.DM.06G017860, Soltu.DM.01G046470, Soltu.DM.05G006660,
Soltu.DM.04G035820, Soltu.DM.12G026240, Soltu.DM.10G013140, Soltu.DM.08G014590, Soltu.DM.10G023810, Soltu.DM.08G014540, Soltu.DM.04G023360, Soltu.DM.10G006930, Soltu.DM.01G035870, Soltu.DM.04G023990, Soltu.DM.10G013120, Soltu.DM.11G005590, Soltu.DM.03G000330, Soltu.DM.07G026940, Soltu.DM.03G025200, Soltu.DM.06G017760, Soltu.DM.06G006670, Soltu.DM.12G022720, Soltu.DM.02G021070, Soltu.DM.10G027830, Soltu.DM.04G025040, Soltu.DM.07G001220, Soltu.DM.03G009310, Soltu.DM.05G003650, Soltu.DM.02G020560,
Soltu.DM.06G027650, Soltu.DM.03G027300, Soltu.DM.12G030020, Soltu.DM.10G028430, Soltu.DM.11G011860, Soltu.DM.05G003540, Sotub06g019030, Soltu.DM.11G015430, Soltu.DM.12G009040, Soltu.DM.11G012800, Soltu.DM.06G018710, Soltu.DM.05G003690, Soltu.DM.09G029900, Soltu.DM.04G003270, Soltu.DM.02G012990, Soltu.DM.08G002940, Soltu.DM.11G025170, Soltu.DM.06G004610, Soltu.DM.12G014530, Soltu.DM.01G009460, Sotub01g027340, Soltu.DM.03G024970, Soltu.DM.03G024920, Soltu.DM.04G024310, Soltu.DM.08G028900,
Soltu.DM.09G009220, Soltu.DM.10G000710, Soltu.DM.03G019880, Soltu.DM.05G026050, Soltu.DM.02G003320, Soltu.DM.02G001680, Soltu.DM.10G002080, Soltu.DM.05G012300, Soltu.DM.06G010350, Soltu.DM.10G018510, Soltu.DM.01G011080, Soltu.DM.05G022320, Soltu.DM.10G026120, Soltu.DM.05G003510, Soltu.DM.04G027220, Soltu.DM.08G028720, Soltu.DM.01G011120, Soltu.DM.01G029760, Soltu.DM.12G024050, Sotub11g018080, Soltu.DM.05G011710, Soltu.DM.02G014670, LOC107061290, Soltu.DM.01G000610, Soltu.DM.11G005060,
Soltu.DM.09G029840, Soltu.DM.03G028130, PGSC0003DMG400011509, Soltu.DM.07G000960, Soltu.DM.05G003590, Soltu.DM.02G017590, Soltu.DM.04G008420, Soltu.DM.02G029320, Soltu.DM.01G043680, Soltu.DM.06G018780, Soltu.DM.10G006410, Soltu.DM.07G025070, Sotub11g010250, Soltu.DM.10G027030, Soltu.DM.02G022830, Soltu.DM.02G005220, Soltu.DM.06G022180, Soltu.DM.04G008260, Soltu.DM.10G021480, PGSC0003DMG400038123, Soltu.DM.01G046910, Soltu.DM.08G002270, Soltu.DM.03G029780, Soltu.DM.07G020980, Soltu.DM.07G002000,
Soltu.DM.06G006060, Soltu.DM.03G028940, Soltu.DM.05G020400, Soltu.DM.04G002040, Soltu.DM.01G007900, Soltu.DM.01G009210, Soltu.DM.10G004150, Soltu.DM.10G015740, Soltu.DM.12G021650, Soltu.DM.11G005850, Soltu.DM.01G010010, Soltu.DM.04G027680, PGSC0003DMG400010282, Soltu.DM.10G028270, Soltu.DM.08G014570, Soltu.DM.02G016890, PGSC0003DMG400005875, Soltu.DM.02G030250, Soltu.DM.04G034710, Soltu.DM.02G010350, Soltu.DM.04G003860, Soltu.DM.01G010850, Soltu.DM.01G009670, Soltu.DM.10G022910, Soltu.DM.08G005650,
Soltu.DM.03G029840, Soltu.DM.11G002820, Soltu.DM.06G013310, Soltu.DM.01G009520, Soltu.DM.08G018750, Soltu.DM.08G024220, Soltu.DM.01G035510, Soltu.DM.08G018450, Soltu.DM.12G004150, Soltu.DM.04G014780, Soltu.DM.01G031230, Soltu.DM.01G003470, Soltu.DM.05G016880, Soltu.DM.07G026510, Soltu.DM.04G003830, Soltu.DM.04G020180, Soltu.DM.11G021740, Soltu.DM.04G030090, Soltu.DM.10G023310, Soltu.DM.07G022640, Soltu.DM.07G021000, Soltu.DM.01G034870, Soltu.DM.04G002570, Soltu.DM.08G022990, Soltu.DM.01G037180,
Soltu.DM.03G022650, Soltu.DM.03G020180, Soltu.DM.05G002880, Soltu.DM.01G000600, Soltu.DM.01G010880, Soltu.DM.09G007660, Soltu.DM.09G026010, Soltu.DM.12G003090, Soltu.DM.01G000560, Soltu.DM.03G020330, Soltu.DM.02G025510, Soltu.DM.09G027310, Soltu.DM.01G009810, Soltu.DM.05G006890, Soltu.DM.10G006420, Soltu.DM.06G000210, Soltu.DM.01G011140, Soltu.DM.12G003450, Soltu.DM.10G027460, Soltu.DM.01G003460, Soltu.DM.08G006230, Soltu.DM.01G022000, Soltu.DM.09G029950, Soltu.DM.05G001380, Soltu.DM.03G011910,
Soltu.DM.05G004250, Soltu.DM.10G006550, Soltu.DM.08G002210, Soltu.DM.12G011670, Soltu.DM.01G037090, Soltu.DM.01G009710, Soltu.DM.05G018970, Soltu.DM.03G011690, Soltu.DM.07G021200, Soltu.DM.01G011100, Soltu.DM.02G010500, Soltu.DM.09G021310, Soltu.DM.11G018090, Soltu.DM.09G005600, Soltu.DM.03G024300, Soltu.DM.10G013650, Soltu.DM.06G033770, Sotub09g016470, Soltu.DM.04G032100, Soltu.DM.04G026520, Soltu.DM.04G036430, Soltu.DM.06G025300, Soltu.DM.02G019610, Soltu.DM.10G002220, Soltu.DM.04G024280,
Soltu.DM.05G003770, Soltu.DM.03G001270, Soltu.DM.07G022110, Soltu.DM.11G021210, Soltu.DM.11G012910, Soltu.DM.06G015680, Soltu.DM.02G031860, Soltu.DM.02G017020, Soltu.DM.11G019660, Soltu.DM.01G023920, Soltu.DM.01G037460, Soltu.DM.01G011090, Soltu.DM.06G019110, Soltu.DM.04G031830, Sotub03g010710, Soltu.DM.01G049120, Soltu.DM.04G032900, Soltu.DM.07G000810, Soltu.DM.03G033980, Soltu.DM.10G019460, Soltu.DM.S002050, Soltu.DM.12G005570, Soltu.DM.11G024260, Soltu.DM.06G004150, Soltu.DM.12G025150,
Soltu.DM.12G003530, Soltu.DM.08G011310, Soltu.DM.07G011570, Soltu.DM.01G009500, Soltu.DM.12G009010, Soltu.DM.06G002500, Soltu.DM.01G002350, Soltu.DM.05G009420, Soltu.DM.01G009030, Soltu.DM.08G021980, Soltu.DM.09G025630, Soltu.DM.07G024090, Sotub01g010700, Soltu.DM.09G001130, Soltu.DM.10G028070, Soltu.DM.06G016590, Soltu.DM.10G006510, Sotub01g018400, Soltu.DM.06G033780, Soltu.DM.12G000190, Soltu.DM.09G012800, Soltu.DM.05G009390, Soltu.DM.12G022260, Sotub03g031760, Sotub03g023580,
Soltu.DM.11G005890, Soltu.DM.01G017440, Soltu.DM.02G019570, Soltu.DM.01G047260, Soltu.DM.10G006850, Soltu.DM.02G032870, Soltu.DM.12G026120, Soltu.DM.01G031840, Soltu.DM.07G016040, Soltu.DM.01G008950, Soltu.DM.08G027110, Soltu.DM.11G026040, Soltu.DM.12G022650, Soltu.DM.11G025980, Soltu.DM.11G003520, Soltu.DM.10G001030, Soltu.DM.07G016960, Soltu.DM.03G011730, Soltu.DM.01G009660, Soltu.DM.03G021750, Soltu.DM.06G024840, Soltu.DM.03G012270, Soltu.DM.08G003980, Soltu.DM.01G030930, Soltu.DM.04G022460,
Soltu.DM.09G029050, Soltu.DM.03G006830, Soltu.DM.08G000110, Soltu.DM.04G003930, Soltu.DM.01G011020, Soltu.DM.09G017030, Soltu.DM.08G030020, Soltu.DM.01G046170, Soltu.DM.03G008710, Soltu.DM.03G019920, Soltu.DM.06G010870, Soltu.DM.07G010840, Soltu.DM.05G011440, Soltu.DM.03G014380, Soltu.DM.12G015430, Soltu.DM.07G006230, Soltu.DM.03G011520, Soltu.DM.08G022320, Soltu.DM.04G006600, Soltu.DM.04G018750, Soltu.DM.08G023020, Soltu.DM.07G028580, Soltu.DM.06G025730, Soltu.DM.12G028580, Sotub05g006310,
Soltu.DM.02G021090, Sotub07g006910, Soltu.DM.01G002530, Soltu.DM.05G006350, Soltu.DM.03G014280, Soltu.DM.11G000110, Soltu.DM.11G005500, Soltu.DM.06G018080, Soltu.DM.09G028480, Soltu.DM.03G037850, Soltu.DM.10G001970, Soltu.DM.03G001640, Soltu.DM.07G025450, Soltu.DM.07G012280, Soltu.DM.12G028310, Soltu.DM.01G000100, Sotub07g009080, Soltu.DM.12G003070, Soltu.DM.06G016960, Soltu.DM.12G011940, Soltu.DM.05G009130, Sotub09g018930, Soltu.DM.05G015520, Soltu.DM.07G027700, Soltu.DM.06G033190,
Soltu.DM.07G022400, Soltu.DM.02G002890, Soltu.DM.06G031910, Soltu.DM.01G042860, PGSC0003DMG400025596, Soltu.DM.08G018610, Soltu.DM.04G003810, Soltu.DM.02G028740, Soltu.DM.02G015550, Soltu.DM.09G022190, Soltu.DM.12G026400, Soltu.DM.10G024780, Sotub02g019080, Soltu.DM.05G019250, Soltu.DM.06G020090, Soltu.DM.11G025460, Soltu.DM.05G001540, Soltu.DM.07G025310, Soltu.DM.01G009560, Soltu.DM.06G013320, Soltu.DM.03G023130, Soltu.DM.10G028100, Soltu.DM.08G005730, Soltu.DM.09G006680, Soltu.DM.05G003530,
Soltu.DM.07G003900, Soltu.DM.05G002030, Sotub11g020330, Soltu.DM.02G029350, Soltu.DM.05G001350, Sotub02g018980, Soltu.DM.11G002830, Soltu.DM.07G028560, Soltu.DM.02G002340, Soltu.DM.12G016440, Soltu.DM.10G026250, Soltu.DM.03G003760, Soltu.DM.09G025440, Soltu.DM.08G019390, Soltu.DM.04G014630, Soltu.DM.03G036210, Soltu.DM.02G026660, Soltu.DM.12G006320, Soltu.DM.09G016790, Soltu.DM.08G029160, Soltu.DM.12G003080, Soltu.DM.01G022910, Soltu.DM.12G012690, Soltu.DM.S002020, Soltu.DM.10G006520,
Soltu.DM.04G031960, Soltu.DM.06G028540, Soltu.DM.01G051440, Soltu.DM.02G020800, Sotub05g026270, Soltu.DM.03G023460, Soltu.DM.03G008510, Soltu.DM.10G006580, Soltu.DM.07G028620, Soltu.DM.06G030000, Soltu.DM.09G029930, Soltu.DM.07G000440, Soltu.DM.11G021050, Soltu.DM.02G026470, Soltu.DM.05G001290, Soltu.DM.01G009790, Soltu.DM.12G007770, Soltu.DM.08G020160, Soltu.DM.02G011090, Soltu.DM.12G015460, Soltu.DM.02G010550, Soltu.DM.08G001900, Soltu.DM.01G009050, Soltu.DM.12G025130, Soltu.DM.04G003910,
Soltu.DM.06G014590, Soltu.DM.09G004530, Soltu.DM.05G003410, Soltu.DM.07G009920, Soltu.DM.11G012160, Soltu.DM.05G008140, PGSC0003DMG400043272, Soltu.DM.05G006900, PGSC0003DMG400020898, Soltu.DM.02G019150, Soltu.DM.01G011070, Soltu.DM.10G003710, Soltu.DM.01G037610, Soltu.DM.05G003740, Soltu.DM.09G005070, Soltu.DM.07G018750, Soltu.DM.05G003780, PGSC0003DMG400041074, Soltu.DM.06G018730, Soltu.DM.06G026940, Sotub12g015980, Soltu.DM.07G014460, Sotub06g033900, Soltu.DM.08G012560, Soltu.DM.12G006600,
Soltu.DM.08G002580, Soltu.DM.04G002710, Soltu.DM.07G021290, Soltu.DM.06G005040, Soltu.DM.12G024700, Soltu.DM.01G000590, Soltu.DM.05G024000, Soltu.DM.02G006790, Soltu.DM.10G010300, Soltu.DM.01G036660, Soltu.DM.02G002430, Soltu.DM.02G008870, Soltu.DM.06G011140, Soltu.DM.12G001960, Soltu.DM.05G004760, Soltu.DM.08G019720, Soltu.DM.01G009740, Soltu.DM.01G009510, Soltu.DM.03G019120, Soltu.DM.07G020490, Soltu.DM.01G007840, Soltu.DM.05G009360, Soltu.DM.10G028370, Soltu.DM.11G004060, Soltu.DM.04G025050,
Soltu.DM.10G004580, Soltu.DM.11G000440, Soltu.DM.05G003070, Soltu.DM.03G015670, Soltu.DM.04G036950, Soltu.DM.10G029710, Soltu.DM.02G019250, Soltu.DM.07G025120, Soltu.DM.06G014480, Soltu.DM.01G024480, Soltu.DM.07G028510, Soltu.DM.02G008110, Soltu.DM.06G028700, Soltu.DM.07G025020, Soltu.DM.02G030360, PGSC0003DMG400019415, Soltu.DM.11G007870, Soltu.DM.03G000100, Soltu.DM.04G014980, Soltu.DM.11G022880, Soltu.DM.06G031860, Soltu.DM.10G018530, Soltu.DM.04G009560, Soltu.DM.03G024900, Soltu.DM.06G011370,
Soltu.DM.04G011390, Soltu.DM.01G033630, Soltu.DM.04G006350, Soltu.DM.03G028820, Soltu.DM.10G022770, Soltu.DM.03G001350, Soltu.DM.01G047250, Soltu.DM.02G014980, Soltu.DM.07G028440, Soltu.DM.01G031880, Soltu.DM.11G017870, Soltu.DM.02G015950, Soltu.DM.07G002340, Soltu.DM.12G025460, Soltu.DM.05G000380, Soltu.DM.01G019520, Soltu.DM.12G011950, Soltu.DM.03G010810, Sotub01g018770, Soltu.DM.04G031490, Soltu.DM.08G015880, Soltu.DM.08G022450, Soltu.DM.07G010920, Soltu.DM.11G005800, Soltu.DM.02G033170,
Soltu.DM.04G031720, Soltu.DM.12G003040, Soltu.DM.05G025250, Soltu.DM.03G002450, Soltu.DM.10G006470, Soltu.DM.08G023970, Soltu.DM.07G014220, Soltu.DM.12G002520, Soltu.DM.06G000710, Soltu.DM.04G029570, Soltu.DM.07G019290, Soltu.DM.01G041510, Soltu.DM.04G031510, Soltu.DM.11G026310, Soltu.DM.01G042670, Soltu.DM.05G003790, Soltu.DM.10G028110, Soltu.DM.11G005930, Soltu.DM.11G024940, Soltu.DM.05G003730, Soltu.DM.11G024680, Soltu.DM.07G004640, Soltu.DM.09G022580, Soltu.DM.01G009770, Soltu.DM.05G000170,
Soltu.DM.03G001740, Soltu.DM.01G028490, Soltu.DM.02G033820, Soltu.DM.12G009640, Soltu.DM.09G008970, Soltu.DM.01G019090, Soltu.DM.01G051860, Soltu.DM.02G020600, Soltu.DM.02G032090, Soltu.DM.04G008760, Soltu.DM.07G013910, Soltu.DM.03G017970, Soltu.DM.04G029950, Soltu.DM.01G029380, Soltu.DM.01G031860, Soltu.DM.12G002000, Soltu.DM.05G008090, Soltu.DM.11G001180, Soltu.DM.03G001910, Soltu.DM.10G027450, Soltu.DM.03G032730, Sotub06g019050, Soltu.DM.12G005730, Soltu.DM.06G003570, Soltu.DM.09G004230,
Soltu.DM.03G003170, Soltu.DM.03G015070, Soltu.DM.11G025420, Soltu.DM.10G019750, Soltu.DM.08G012860, Soltu.DM.04G034420, Soltu.DM.11G022850, Soltu.DM.01G010870, Soltu.DM.03G025070, Soltu.DM.11G009590, PGSC0003DMG400011932, Soltu.DM.08G029910, Soltu.DM.08G005170, PGSC0003DMG406000337, Soltu.DM.08G023130, Soltu.DM.03G037530, Soltu.DM.08G023990, Soltu.DM.09G009180, Sotub03g006980, Soltu.DM.12G028740, Soltu.DM.07G000580, Soltu.DM.03G002470, Soltu.DM.04G009370, Soltu.DM.06G025690, Soltu.DM.07G002280,
Soltu.DM.06G017950, Soltu.DM.02G014950, Soltu.DM.08G020960, Soltu.DM.11G021090, Soltu.DM.08G029040, Soltu.DM.01G009650, Soltu.DM.11G005710, Soltu.DM.11G005440, Sotub02g024620, Soltu.DM.01G003500, Soltu.DM.03G001070, Soltu.DM.04G030110, Sotub02g024730, Soltu.DM.08G021350, Soltu.DM.06G013300, Soltu.DM.01G001910, Soltu.DM.01G041460, PGSC0003DMG400038422, Soltu.DM.01G023530, Soltu.DM.05G000960, PGSC0003DMG400019039, Soltu.DM.02G006560, Soltu.DM.08G017480, Soltu.DM.11G005920, Soltu.DM.01G004690,
Soltu.DM.02G007830, Soltu.DM.09G016500, Soltu.DM.01G010900, Soltu.DM.10G024660, Soltu.DM.04G006360, Soltu.DM.05G025990, Soltu.DM.09G005380, Soltu.DM.05G002890, Soltu.DM.06G018720, Soltu.DM.10G004850, Soltu.DM.03G009280, Soltu.DM.08G005800, Soltu.DM.01G026590, Soltu.DM.04G031740, Soltu.DM.01G047130, Soltu.DM.09G005680, Soltu.DM.07G005630, Soltu.DM.10G025430, Sotub09g018740, Soltu.DM.12G020620, Soltu.DM.07G000020, PGSC0003DMG400020190, Soltu.DM.08G005790, Soltu.DM.04G022970, Soltu.DM.02G027100,
Soltu.DM.02G033380, Soltu.DM.11G008010, Soltu.DM.04G034650, Soltu.DM.05G000570, Soltu.DM.02G010150, Soltu.DM.11G021710, Soltu.DM.11G005510, Soltu.DM.12G001160, Soltu.DM.12G006400, Soltu.DM.01G009570, Soltu.DM.07G016280, Soltu.DM.01G046480, Soltu.DM.03G022680, Soltu.DM.11G012280, PGSC0003DMG400016610, Soltu.DM.04G029530, Soltu.DM.02G029720, Sotub01g007010, Soltu.DM.07G004030, Soltu.DM.01G051950, Soltu.DM.02G022250, Soltu.DM.08G028030, Soltu.DM.10G023020, Soltu.DM.07G015080, Soltu.DM.03G002350,
Soltu.DM.08G020730, Soltu.DM.08G005700, Soltu.DM.12G026440, Soltu.DM.07G003160, Soltu.DM.06G019630, Soltu.DM.12G027210, Soltu.DM.04G029560, Soltu.DM.02G030610, Soltu.DM.08G023880, Soltu.DM.01G035580, Soltu.DM.06G032500, Soltu.DM.03G033670, Soltu.DM.11G005540, Soltu.DM.02G028540, Soltu.DM.05G001300, Soltu.DM.08G020740, Soltu.DM.01G050130, Soltu.DM.02G014720, Soltu.DM.02G030500, Soltu.DM.11G018110, Sotub03g012560, Soltu.DM.11G015160, PGSC0003DMG400023386, Soltu.DM.08G017380, Soltu.DM.11G010320,
Soltu.DM.02G017010, Soltu.DM.10G003940, Soltu.DM.02G020340, Soltu.DM.02G030150, Soltu.DM.10G017720, PGSC0003DMG400038901, Soltu.DM.04G011110, Soltu.DM.06G024260, Soltu.DM.07G027500, Soltu.DM.01G004740, Soltu.DM.01G049590, Soltu.DM.09G020130, Soltu.DM.11G021770, Sotub01g030820, Soltu.DM.05G021530, Soltu.DM.09G005590, Soltu.DM.02G028720, Soltu.DM.05G014640, Soltu.DM.04G014620, Soltu.DM.01G029060, Soltu.DM.02G021580, Soltu.DM.02G002560, Soltu.DM.12G002540, Soltu.DM.10G000980, Soltu.DM.11G024520
